L-tyrosine biosynthesis in Nocardiopsis composta

Class: Amino-acid biosynthesis. Proteins placed by automatic annotation (unreviewed entries).

Sub-pathway: (4-hydroxyphenyl)pyruvate from prephenate (NAD(+) route)
Step 1 of 1: prephenate dehydrogenase (EC 1.3.1.12). Genes: HDA36_006036 (A0A7W8QTY7)
  prephenate + NAD(+) = 3-(4-hydroxyphenyl)pyruvate + CO2 + NADH [RHEA:13869]
